Organism: Faecalitalea cylindroides. Proteins placed by automatic annotation (unreviewed entries).

Sub-pathway: IMP from 5-formamido-1-(5-phospho-D-ribosyl)imidazole-4-carboxamide
Step 1 of 1: IMP cyclohydrolase (EC 3.5.4.10); phosphoribosylaminoimidazolecarboxamide formyltransferase (EC 2.1.2.3). Genes: purH (B5F14_00835, A0A1Y4LZE6)
  IMP + H2O = 5-formamido-1-(5-phospho-D-ribosyl)imidazole-4-carboxamide [RHEA:18445]
  (6R)-10-formyltetrahydrofolate + 5-amino-1-(5-phospho-beta-D-ribosyl)imidazole-4-carboxamide = 5-formamido-1-(5-phospho-D-ribosyl)imidazole-4-carboxamide + (6S)-5,6,7,8-tetrahydrofolate [RHEA:22192]

Sub-pathway: N(1)-(5-phospho-D-ribosyl)glycinamide from 5-phospho-alpha-D-ribose 1-diphosphate
Step 1 of 2: amidophosphoribosyltransferase (EC 2.4.2.14). Genes: purF (B5F14_04090, A0A1Y4LWU9), B5F14_02515 (A0A1Y4LY10)
  5-phospho-beta-D-ribosylamine + L-glutamate + diphosphate = 5-phospho-alpha-D-ribose 1-diphosphate + L-glutamine + H2O [RHEA:14905]
Step 2 of 2: phosphoribosylamine--glycine ligase (EC 6.3.4.13). Genes: purD (B5F14_02620, A0A1Y4M493)
  5-phospho-beta-D-ribosylamine + glycine + ATP = N(1)-(5-phospho-beta-D-ribosyl)glycinamide + ADP + phosphate + H(+) [RHEA:17453]

Sub-pathway: N(2)-formyl-N(1)-(5-phospho-D-ribosyl)glycinamide from N(1)-(5-phospho-D-ribosyl)glycinamide (10-formyl THF route)
Step 1 of 1: phosphoribosylglycinamide formyltransferase 1 (EC 2.1.2.2). Genes: purN (B5F14_00840, A0A1Y4LZE7)
  N(1)-(5-phospho-beta-D-ribosyl)glycinamide + (6R)-10-formyltetrahydrofolate = N(2)-formyl-N(1)-(5-phospho-beta-D-ribosyl)glycinamide + (6S)-5,6,7,8-tetrahydrofolate + H(+) [RHEA:15053]

Sub-pathway: 5-amino-1-(5-phospho-D-ribosyl)imidazole from N(2)-formyl-N(1)-(5-phospho-D-ribosyl)glycinamide
Step 2 of 2: phosphoribosylformylglycinamidine cyclo-ligase (EC 6.3.3.1). Genes: purM (B5F14_00845, A0A1Y3VHA1)
  2-formamido-N(1)-(5-O-phospho-beta-D-ribosyl)acetamidine + ATP = 5-amino-1-(5-phospho-beta-D-ribosyl)imidazole + ADP + phosphate + H(+) [RHEA:23032]

Sub-pathway: 5-amino-1-(5-phospho-D-ribosyl)imidazole-4-carboxylate from 5-amino-1-(5-phospho-D-ribosyl)imidazole (N5-CAIR route)
Step 2 of 2: 5-(carboxyamino)imidazole ribonucleotide mutase (EC 5.4.99.18). Genes: purE (B5F14_00855, A0A1Y3VLX4)
  5-carboxyamino-1-(5-phospho-D-ribosyl)imidazole + H(+) = 5-amino-1-(5-phospho-D-ribosyl)imidazole-4-carboxylate [RHEA:13193]

Sub-pathway: 5-amino-1-(5-phospho-D-ribosyl)imidazole-4-carboxamide from 5-amino-1-(5-phospho-D-ribosyl)imidazole-4-carboxylate
Step 1 of 2: phosphoribosylaminoimidazolesuccinocarboxamide synthase (EC 6.3.2.6). Genes: purC (B5F14_04140, A0A1Y3W1W9)
  5-amino-1-(5-phospho-D-ribosyl)imidazole-4-carboxylate + L-aspartate + ATP = (2S)-2-[5-amino-1-(5-phospho-beta-D-ribosyl)imidazole-4-carboxamido]succinate + ADP + phosphate + 2 H(+) [RHEA:22628]
Step 2 of 2: adenylosuccinate lyase (EC 4.3.2.2). Genes: B5F14_04145 (A0A1Y4LWW8)
  N(6)-(1,2-dicarboxyethyl)-AMP = fumarate + AMP [RHEA:16853]
  (2S)-2-[5-amino-1-(5-phospho-beta-D-ribosyl)imidazole-4-carboxamido]succinate = 5-amino-1-(5-phospho-beta-D-ribosyl)imidazole-4-carboxamide + fumarate [RHEA:23920]

Pathway: IMP biosynthesis via de novo pathway (purine metabolism) in Faecalitalea cylindroides.
